Organism: Alkaliphilus metalliredigens QYMF. Proteins placed by automatic annotation (unreviewed entries).

Sub-pathway: FMN from riboflavin (ATP route)
Step 1 of 1: riboflavin kinase (EC 2.7.1.26); FAD synthase (EC 2.7.7.2). Genes: Amet_2669 (A6TRK3)
  riboflavin + ATP = FMN + ADP + H(+) [RHEA:14357]
  FMN + ATP + H(+) = FAD + diphosphate [RHEA:17237]

Pathway: FMN biosynthesis (cofactor biosynthesis) in Alkaliphilus metalliredigens QYMF.
